Organism: Mus musculus (translated from human by orthology)
Evidence: text mining, prediction, high-throughput screens or automatic expansion of pathway diagrams; not curated as such by hand

Text-mined or predicted regulation:
- Transcription factors without a cited paper, each regulates transcription of [this gene product]: Cebpa, E2f1, E2f4, Egr1, Stat1, Tfap2c [PAZAR, DoRothEA confidence D]; Hhex [ReMap, DoRothEA confidence D]; Hnf4a [ARACNe-GTEx, PAZAR, DoRothEA confidence D]

Target: Kcnh6
Identifier: Q32ME0